Fragilariopsis cylindrus CCMP 1102 (Fracy1)

Carbohydrate-active enzymes of this genome, by CAZy family (JGI protein ids).
Taxonomy ID: 186039
Lineage: cellular organisms; Eukaryota; Sar; Stramenopiles; Ochrophyta; Bacillariophyta; Bacillariophyceae; Bacillariophycidae; Bacillariales; Bacillariaceae; Fragilariopsis
PMID: 28092920
Glycoside Hydrolases (GH) in 75 proteins; GlycosylTransferases (GT) in 128 proteins; Carbohydrate Esterases (CE) in 4 proteins; Auxiliary Activitys (AA) in 7 proteins; Carbohydrate-Binding Modules (CBM) in 4 proteins

GH1 (1): 184113
GH2 (3): 236303; 263126; 251030
GH3 (3): 182486; 181839; 136663
GH5 (8): 192065; 258194; 185829; 228981; 206507; 242839; 271873; 207213
GH10 (1): 211799
GH16 (6): 186340; 188235; 146754; 241200; 149475; 206115
GH17 (1): 200557
GH18 (3): 196689; 237671; 191881
GH20 (2): 138760; 232052
GH26 (1): 182009
GH27 (2): 179103; 189920
GH28 (3): 232338; 233370; 179730
GH29 (1): 138084
GH30 (1): 156475
GH31 (2): 180330; 238622
GH35 (1): 209655
GH36 (2): 269546; 185581
GH38 (1): 179411
GH38+GT16 (1): 250184
GH47 (3): 261302; 168118; 189169
GH55 (1): 187089
GH72 (1): 260999
GH78 (2): 237871; 225275
GH81 (4): 182255; 258720; 247607; 195647
GH89 (1): 234336
GH99 (1): 139389
GH110 (1): 245027
GH116 (1): 249567
GH125 (1): 191111
GH128 (1): 248129
GH161 (2): 194280; 170346
GH187 (1): 250264
GH188 (1): 268440
GHnc (8): 195934; 139403; 149315; 254891; 178285; 264429; 237648; 250104
GT1 (7): 143406; 151908; 154723; 247210; 183040; 244380; 205609
GT2 (5): 187550; 197697; 247987; 232330; 183870
GT4 (9): 158007; 138536; 207999; 262455; 185201; 158588; 138778; 183873; 194825
GT4+GT41 (1): 183342
GT7 (1): 163538
GT8 (2): 237985; 238756
GT10 (3): 169403; 169404; 244901
GT13 (1): 189180
GT20 (1): 184505
GT22 (4): 248374; 157068; 158300; 196804
GT24 (1): 177690
GT25 (3): 249309; 246360; 260941
GT28 (2): 198887; 275442
GT31 (8): 267815; 226200; 241867; 182810; 151528; 151906; 276786; 238620
GT32 (4): 236301; 235158; 154519; 233326
GT33 (1): 273942
GT41 (5): 250408; 247185; 248009; 256479; 198972
GT47 (4): 168188; 233701; 234481; 240462
GT48 (1): 146907
GT49 (4): 234906; 157236; 207969; 244808
GT50 (1): 138206
GT57 (2): 139492; 193959
GT58 (1): 180557
GT60 (8): 188891; 277408; 159680; 212158; 260881; 159683; 152079; 151830
GT61 (1): 249126
GT64 (2): 270352; 160829
GT66 (2): 208091; 169299
GT76 (1): 237912
GTnc (41): 246323; 202684; 186732; 198187; 208601; 191960; 180986; 247190; 182760; 186858; 255923; 244731; 181653; 186130; 224990; 138617; 246031; 233460; 233393; 248328; 248327; 138722; 263847; 247192; 227597; 182077; 254467; 187856; 197739; 246796; 208669; 226647; 264773; 231158; 244226; 187315; 196805; 161772; 276987; 178109; 250752
CE2 (1): 250060
CE2+GH18 (1): 241386
CE4 (1): 191307
CE20 (1): 262908
AA1 (1): 181250
AA2 (1): 209911
AA3 (2): 244840; 186935
AA12 (1): 243833
AA15 (1): 219745
AA15+CBM18 (1): 264390
CBM35 (1): 235994
CBM35+GHnc (2): 242264; 241316